One subsystem of EMBL GEMs Dinoroseobacter shibae DFL 12 DSM 16493, a genome-scale metabolic model of Dinoroseobacter shibae DFL 12 DSM 16493: 23 reactions and 17 genes.
The model file names no subsystems; reactions are grouped by the subsystem or pathway that their identifiers have in BiGG, VMH, KEGG or MetaCyc, so a group may be only a fragment of its pathway.

reaction | equation | compartment | EC | gene rule | PMID
Acetaldehyde reversible transport | Acetaldehyde [extracellular space] <=> Acetaldehyde [cytosol] | several | - | none (spontaneous) | -
L alanine reversible transport via proton symport | L-Alanine [extracellular space] + H+ [extracellular space] <=> L-Alanine [cytosol] + H+ [cytosol] | several | - | WP_012178480.1 | -
Alanine-Sodium symporter | L-Alanine [extracellular space] + Sodium [extracellular space] => L-Alanine [cytosol] + Sodium [cytosol] | several | - | WP_012178480.1 | -
L arganine reversible transport via proton symport | L-Arginine [extracellular space] + H+ [extracellular space] => L-Arginine [cytosol] + H+ [cytosol] | several | - | WP_007803442.1 | -
Benzoate transport (diffusion) | Benzoate [extracellular space] <=> Benzoate [cytosol] | several | - | none (spontaneous) | -
Choline transport via proton symport | Choline [extracellular space] + H+ [extracellular space] <=> Choline [cytosol] + H+ [cytosol] | several | - | WP_085930415.1 | -
CO2 transporter via diffusion | CO2 [extracellular space] <=> CO2 [cytosol] | several | - | none (spontaneous) | -
Ethanolamine transport via diffusion  extracellular | Ethanolamine [extracellular space] <=> Ethanolamine [cytosol] | several | - | - | -
L-fucose transport via proton symport | L-Fucose [extracellular space] + H+ [extracellular space] <=> L-Fucose [cytosol] + H+ [cytosol] | several | - | - | -
Glycine reversible transport via proton symport | Glycine [extracellular space] + H+ [extracellular space] <=> Glycine [cytosol] + H+ [cytosol] | several | - | WP_012178480.1 | -
H2O transport via diffusion | H2O [extracellular space] <=> H2O [cytosol] | several | - | WP_012177423.1 (can also be spontaneous) | -
H2St | Hydrogen sulfide [extracellular space] <=> Hydrogen sulfide [cytosol] | several | - | none (spontaneous) | -
Potassium reversible transport  via proton symport | H+ [extracellular space] + Potassium [extracellular space] => H+ [cytosol] + Potassium [cytosol] | several | - | WP_012177607.1 or WP_012179073.1 or WP_012187434.1 | -
Lactose transport via proton symport | H+ [extracellular space] + Lactose [extracellular space] <=> H+ [cytosol] + Lactose [cytosol] | several | - | - | -
Melibiose transport in via symport | H+ [extracellular space] + Melibiose [extracellular space] => H+ [cytosol] + Melibiose [cytosol] | several | - | - | -
Sodium proton antiporter  HNA is 11 | Sodium [cytosol] + H+ [extracellular space] => H+ [cytosol] + Sodium [extracellular space] | several | - | WP_012177406.1 or WP_012177408.1 or WP_012177409.1 or WP_012177411.1 or WP_012187198.1 or WP_012187199.1 or WP_085930408.1 | -
Ammonia reversible transport | Ammonium [extracellular space] <=> Ammonium [cytosol] | several | - | none (spontaneous) | -
NMN transport via NMN glycohydrolase | H2O [cytosol] + NMN [extracellular space] => H+ [cytosol] + Nicotinamide [cytosol] + Alpha-D-Ribose 5-phosphate [cytosol] | several | 3.2.2.14 | - | -
O2 transport  diffusion | O2 [extracellular space] <=> O2 [cytosol] | several | - | none (spontaneous) | -
Phosphate reversible transport via symport | H+ [extracellular space] + Phosphate [extracellular space] <=> H+ [cytosol] + Phosphate [cytosol] | several | - | WP_012177220.1 | -
Pyridoxine transport via diffusion | Pyridoxine [extracellular space] <=> Pyridoxine [cytosol] | several | - | - | -
SO4t4 2 | 2 Sodium [extracellular space] + Sulfate [extracellular space] => 2 Sodium [cytosol] + Sulfate [cytosol] | several | - | WP_085930403.1 | -
Spermidine transport out via proton antiport | Spermidine [cytosol] + H+ [extracellular space] => H+ [cytosol] + Spermidine [extracellular space] | several | - | WP_012177679.1 | -

Subsystem: Transport, extracellular